# Basal transcription factors - Fusarium graminearum
KEGG pathway fgr03022
Organism: Fusarium graminearum (Eukaryotes > Fungi > Ascomycetes > Sordariomycetes)
The steps and any description are KEGG's general ones. This genome's genes are matched to them by orthology.
Class: Genetic Information Processing > Transcription

Genes
  FGSG_00658: hypothetical protein [K03122]
  FGSG_05301: hypothetical protein [K03123]
  FGSG_00597: hypothetical protein [K03124]
  FGSG_08427: hypothetical protein [K03120]
  FGSG_09338: hypothetical protein [K23358; EC 2.3.1.48]
  FGSG_09406: hypothetical protein [K03128]
  FGSG_01002: hypothetical protein [K03132]
  FGSG_09871: hypothetical protein [K14649]
  FGSG_01096: hypothetical protein [K14650]
  FGSG_01623: transcription initiation factor TFIID subunit 10 [K03134]
  FGSG_02010: hypothetical protein [K03130]
  FGSG_06044: hypothetical protein [K03126]
  FGSG_09011: hypothetical protein [K03131]
  FGSG_00864: hypothetical protein [K03133]
  FGSG_04108: hypothetical protein [K03140]
  FGSG_05853: hypothetical protein [K03135]
  FGSG_05211: hypothetical protein [K03127]
  FGSG_08494: hypothetical protein [K14651]
  FGSG_01903: hypothetical protein [K03136]
  FGSG_08619: hypothetical protein [K03137]
  FGSG_04264: hypothetical protein [K03138]
  FGSG_01116: hypothetical protein [K03139; EC 5.6.2.-]
  FGSG_04308: hypothetical protein [K03141]
  FGSG_06002: suppressor of stem-loop protein 1 [K03142]
  FGSG_10862: hypothetical protein [K03143]
  FGSG_08299: hypothetical protein [K03144]
  FGSG_07280: DNA repair helicase RAD25 [K10843; EC 5.6.2.4]
  FGSG_04295: TFIIH basal transcription factor complex helicase subunit [K10844; EC 5.6.2.3]
  FGSG_09978: RNA polymerase II transcription factor [K10845]
  FGSG_07423: hypothetical protein [K02202; EC 2.7.11.22, 2.7.11.23]
  FGSG_09166: hypothetical protein [K10842]
  FGSG_02126: hypothetical protein [K06634]

Related pathways
  RNA polymerase; Nucleotide excision repair
